One subsystem of EMBL GEMs Humibacter albus DSM 18994, a genome-scale metabolic model of Humibacter albus DSM 18994: 78 reactions and 58 genes.
The model file names no subsystems; reactions are grouped by the subsystem or pathway that their identifiers have in BiGG, VMH, KEGG or MetaCyc, so a group may be only a fragment of its pathway.

- 1,2-Diacyl-sn-glycerol (dihexadecanoyl, n-C16:0) [periplasm] => 1,2-Diacyl-sn-glycerol (dihexadecanoyl, n-C16:0) [cytosol]. 1,2 diacylglycerol transport via flipping (periplasm to cytoplasm, n-C16:0), no gene assigned.
- 2-Acyl-sn-glycero-3-phosphoethanolamine (n-C12:0) [periplasm] => 2-Acyl-sn-glycero-3-phosphoethanolamine (n-C12:0) [cytosol]. 2-Acyl-sn-glycero-3-phosphoethanolamine (n-C12:0) transporter via facilitated diffusion (periplasm), no gene assigned.
- 2-Acyl-sn-glycero-3-phosphoethanolamine (n-C14:0) [periplasm] => 2-Acyl-sn-glycero-3-phosphoethanolamine (n-C14:0) [cytosol]. 2-Acyl-sn-glycero-3-phosphoethanolamine (n-C14:0) transporter via facilitated diffusion (periplasm), no gene assigned.
- 2-Acyl-sn-glycero-3-phosphoethanolamine (n-C14:1) [periplasm] => 2-Acyl-sn-glycero-3-phosphoethanolamine (n-C14:1) [cytosol]. 2-Acyl-sn-glycero-3-phosphoethanolamine (n-C14:1) transporter via facilitated diffusion (periplasm), no gene assigned.
- 2-Acyl-sn-glycero-3-phosphoethanolamine (n-C16:0) [periplasm] => 2-Acyl-sn-glycero-3-phosphoethanolamine (n-C16:0) [cytosol]. 2-Acyl-sn-glycero-3-phosphoethanolamine (n-C16:0) transporter via facilitated diffusion (periplasm), no gene assigned.
- 2-Acyl-sn-glycero-3-phosphoethanolamine (n-C16:1) [periplasm] => 2-Acyl-sn-glycero-3-phosphoethanolamine (n-C16:1) [cytosol]. 2-Acyl-sn-glycero-3-phosphoethanolamine (n-C16:1) transporter via facilitated diffusion (periplasm), no gene assigned.
- 2-Acyl-sn-glycero-3-phosphoethanolamine (n-C18:0) [periplasm] => 2-Acyl-sn-glycero-3-phosphoethanolamine (n-C18:0) [cytosol]. 2-Acyl-sn-glycero-3-phosphoethanolamine (n-C18:0) transporter via facilitated diffusion (periplasm), no gene assigned.
- 2-Acyl-sn-glycero-3-phosphoethanolamine (n-C18:1) [periplasm] => 2-Acyl-sn-glycero-3-phosphoethanolamine (n-C18:1) [cytosol]. 2-Acyl-sn-glycero-3-phosphoethanolamine (n-C18:1) transporter via facilitated diffusion (periplasm), no gene assigned.
- 2-Acyl-sn-glycero-3-phosphoglycerol (n-C12:0) [periplasm] => 2-Acyl-sn-glycero-3-phosphoglycerol (n-C12:0) [cytosol]. 2-Acyl-sn-glycero-3-phosphoglycerol (n-C12:0) transporter via facilitated diffusion (periplasm), no gene assigned.
- 2-Acyl-sn-glycero-3-phosphoglycerol (n-C14:0) [periplasm] => 2-Acyl-sn-glycero-3-phosphoglycerol (n-C14:0) [cytosol]. 2-Acyl-sn-glycero-3-phosphoglycerol (n-C14:0) transporter via facilitated diffusion (periplasm), no gene assigned.
- 2-Acyl-sn-glycero-3-phosphoglycerol (n-C14:1) [periplasm] => 2-Acyl-sn-glycero-3-phosphoglycerol (n-C14:1) [cytosol]. 2-Acyl-sn-glycero-3-phosphoglycerol (n-C14:1) transporter via facilitated diffusion (periplasm), no gene assigned.
- 2-Acyl-sn-glycero-3-phosphoglycerol (n-C16:1) [periplasm] => 2-Acyl-sn-glycero-3-phosphoglycerol (n-C16:1) [cytosol]. 2-Acyl-sn-glycero-3-phosphoglycerol (n-C16:1) transporter via facilitated diffusion (periplasm), no gene assigned.
- 2-Acyl-sn-glycero-3-phosphoglycerol (n-C18:0) [periplasm] => 2-Acyl-sn-glycero-3-phosphoglycerol (n-C18:0) [cytosol]. 2-Acyl-sn-glycero-3-phosphoglycerol (n-C18:0) transporter via facilitated diffusion (periplasm), no gene assigned.
- 2-Acyl-sn-glycero-3-phosphoglycerol (n-C18:1) [periplasm] => 2-Acyl-sn-glycero-3-phosphoglycerol (n-C18:1) [cytosol]. 2-Acyl-sn-glycero-3-phosphoglycerol (n-C18:1) transporter via facilitated diffusion (periplasm), no gene assigned.
- H+ [periplasm] + 2-Dehydro-D-gluconate [periplasm] => H+ [cytosol] + 2-Dehydro-D-gluconate [cytosol]. 2DHGLCNkt tpp, encoded by WP_026939946.1.
- H+ [periplasm] + 3-Oxoadipate [periplasm] <=> H+ [cytosol] + 3-Oxoadipate [cytosol]. 3OXOADPt LPAREN pp RPAREN, no gene assigned.
- H+ [periplasm] + 4-Hydroxyphenylacetate [periplasm] => H+ [cytosol] + 4-Hydroxyphenylacetate [cytosol]. 4 hydroxyphenylacetate transport in via proton symport periplasm, encoded by WP_022901045.1.
- H+ [periplasm] + 4-Hydroxy-L-threonine [periplasm] <=> 4-Hydroxy-L-threonine [cytosol] + H+ [cytosol]. 4-hydroxy-L-threonine transport, no gene assigned.
- L-Arabinose [cytosol] + H+ [periplasm] => H+ [cytosol] + L-Arabinose [periplasm]. L-arabinose transport via proton antiport (periplasm), encoded by WP_022900203.1 or WP_051143187.1.
- L-Aspartate [periplasm] + H+ [periplasm] => L-Aspartate [cytosol] + H+ [cytosol]. L-aspartate transport in via proton symport (periplasm), encoded by WP_084485700.1.
- ATP [cytosol] + H2O [cytosol] + Calcium [periplasm] => ADP [cytosol] + Calcium [cytosol] + H+ [cytosol] + Phosphate [cytosol]. Calcium transport via ABC system (periplasm) (EC 3.6.3.8), encoded by WP_022901369.1.
- H+ [periplasm] + D Arabinose [cytosol] => H+ [cytosol] + D Arabinose [periplasm]. D-arabinose transport via proton antiport (periplasm), encoded by WP_022900203.1 or WP_051143187.1 or WP_084485720.1.
- Ethanol [periplasm] <=> Ethanol [cytosol]. Ethanol reversible transport via diffusion (periplasm), spontaneous (no gene).
- GTP [cytosol] + H2O [cytosol] + Fe3+ [periplasm] => Fe3+ [cytosol] + GDP [cytosol] + H+ [cytosol] + Phosphate [cytosol]. Iron (III) transport via ABC system (GTP) (periplasm), encoded by WP_022899636.1.
- ATP [cytosol] + Enterochelin [cytosol] + H2O [cytosol] => ADP [cytosol] + H+ [cytosol] + Phosphate [cytosol] + Enterochelin [periplasm]. Enterochelin transport2 via ABC system periplasm, encoded by WP_022900230.1.
- Enterochelin [cytosol] + H+ [periplasm] => H+ [cytosol] + Enterochelin [periplasm]. Enterochelin transport (secretion), encoded by WP_022899004.1 or WP_084486092.1.
- ATP [cytosol] + H2O [cytosol] + Sn-Glycero-3-phosphoethanolamine [periplasm] => ADP [cytosol] + Sn-Glycero-3-phosphoethanolamine [cytosol] + H+ [cytosol] + Phosphate [cytosol]. Sn-glycerol-3-phosphoethanolamine transport via ABC system (periplasm), encoded by WP_022898917.1 and WP_022900753.1 and WP_022901030.1 and WP_084485966.1.
- ATP [cytosol] + H2O [cytosol] + D-Galactose [periplasm] => ADP [cytosol] + D-Galactose [cytosol] + H+ [cytosol] + Phosphate [cytosol]. D-galactose transport via ABC system (periplasm) (EC 3.6.3.17), encoded by (WP_022899097.1 and WP_022900234.1 and WP_022900237.1 and WP_026940041.1) or (WP_022900234.1 and WP_022900237.1 and WP_026940041.1 and WP_051143145.1) or (WP_022900237.1 and WP_022901134.1 and WP_026940041.1 and WP_051143145.1).
- D-Gluconate [periplasm] + H+ [periplasm] <=> D-Gluconate [cytosol] + H+ [cytosol]. D-gluconate transport via proton symport, reversible (periplasm), no gene assigned.
- D-Glucose [periplasm] + H+ [periplasm] => D-Glucose [cytosol] + H+ [cytosol]. D-glucose transport in via proton symport (periplasm), encoded by WP_022899742.1.
- L-Glutamate [periplasm] + H+ [periplasm] <=> L-Glutamate [cytosol] + H+ [cytosol]. L-glutamate transport via proton symport, reversible (periplasm), encoded by WP_084485700.1.
- ATP [cytosol] + H2O [cytosol] + Glycerol 3-phosphate [periplasm] => ADP [cytosol] + Glycerol 3-phosphate [cytosol] + H+ [cytosol] + Phosphate [cytosol]. Sn-Glycerol 3-phosphate transport via ABC system (periplasm) (EC 3.6.3.20), encoded by WP_022898917.1 and WP_022900753.1 and WP_022901030.1 and WP_084485966.1.
- Glycerol [cytosol] <=> Glycerol [periplasm]. Glycerol transport via channel (periplasm), encoded by WP_026939847.1 (can also be spontaneous).
- H2O [periplasm] <=> H2O [cytosol]. H2O transport via diffusion (periplasm), encoded by WP_022901584.1 (can also be spontaneous).
- H+ [periplasm] + Hexanoate (n-C6:0) [periplasm] <=> H+ [cytosol] + Hexanoate (n-C6:0) [cytosol]. Hexanoate transport via proton symport, reversible (periplasm), no gene assigned.
- ATP [cytosol] + H2O [cytosol] + KDO(2)-lipid IV(A) [cytosol] => ADP [cytosol] + H+ [cytosol] + Phosphate [cytosol] + KDO(2)-lipid IV(A) [periplasm]. KDO(2)-lipid IV A transport via ABC system (periplasm), encoded by WP_022900584.1 or WP_084485769.1.
- Lactose [cytosol] + H+ [periplasm] => H+ [cytosol] + Lactose [periplasm]. Lactose transport via proton aniport (periplasm), encoded by WP_022900203.1 or WP_051143187.1 or WP_084485474.1.
- H+ [periplasm] + Mn2+ [periplasm] => H+ [cytosol] + Mn2+ [cytosol]. Manganese (Mn+2) transport in via proton symport (periplasm), encoded by WP_022898911.1.
- ATP [cytosol] + H2O [cytosol] + 1,2-dihexadecanoyl-sn-glycerol 3-phosphate [cytosol] => ADP [cytosol] + H+ [cytosol] + Phosphate [cytosol] + 1,2-dihexadecanoyl-sn-glycerol 3-phosphate [periplasm]. Phosphatidate transport via ABC system (n-C16:0, periplasm), encoded by WP_022900584.1 or WP_084485769.1.
- ATP [cytosol] + H2O [cytosol] + Phosphatidylethanolamine (didodecanoyl, n-C12:0) [cytosol] => ADP [cytosol] + H+ [cytosol] + Phosphate [cytosol] + Phosphatidylethanolamine (didodecanoyl, n-C12:0) [periplasm]. Phosphatidylethanolamine transport via ABC system (n-C12:0, periplasm), encoded by WP_022900584.1 or WP_084485769.1.
- ATP [cytosol] + H2O [cytosol] + Phosphatidylethanolamine (ditetradecanoyl, n-C14:0) [cytosol] => ADP [cytosol] + H+ [cytosol] + Phosphate [cytosol] + Phosphatidylethanolamine (ditetradecanoyl, n-C14:0) [periplasm]. Phosphatidylethanolamine transport via ABC system (n-C14:0, periplasm), encoded by WP_022900584.1 or WP_084485769.1.
- ATP [cytosol] + H2O [cytosol] + Phosphatidylethanolamine (ditetradec-7-enoyl, n-C14:1) [cytosol] => ADP [cytosol] + H+ [cytosol] + Phosphate [cytosol] + Phosphatidylethanolamine (ditetradec-7-enoyl, n-C14:1) [periplasm]. Phosphatidylethanolamine transport via ABC system (n-C14:1, periplasm), encoded by WP_022900584.1 or WP_084485769.1.
- ATP [cytosol] + H2O [cytosol] + Phosphatidylethanolamine (dihexadecanoyl, n-C16:0) [cytosol] => ADP [cytosol] + H+ [cytosol] + Phosphate [cytosol] + Phosphatidylethanolamine (dihexadecanoyl, n-C16:0) [periplasm]. Phosphatidylethanolamine transport via ABC system (n-C16:0, periplasm), encoded by WP_022900584.1 or WP_084485769.1.
- ATP [cytosol] + H2O [cytosol] + Phosphatidylethanolamine (dihexadec-9enoyl, n-C16:1) [cytosol] => ADP [cytosol] + H+ [cytosol] + Phosphate [cytosol] + Phosphatidylethanolamine (dihexadec-9enoyl, n-C16:1) [periplasm]. Phosphatidylethanolamine transport via ABC system (n-C16:1, periplasm), encoded by WP_022900584.1 or WP_084485769.1.
- ATP [cytosol] + H2O [cytosol] + Phosphatidylethanolamine (dioctadecanoyl, n-C18:0) [cytosol] => ADP [cytosol] + H+ [cytosol] + Phosphate [cytosol] + Phosphatidylethanolamine (dioctadecanoyl, n-C18:0) [periplasm]. Phosphatidylethanolamine transport via ABC system (n-C18:0, periplasm), encoded by WP_022900584.1 or WP_084485769.1.
- ATP [cytosol] + H2O [cytosol] + Phosphatidylethanolamine (dioctadec-11-enoyl, n-C18:1) [cytosol] => ADP [cytosol] + H+ [cytosol] + Phosphate [cytosol] + Phosphatidylethanolamine (dioctadec-11-enoyl, n-C18:1) [periplasm]. Phosphatidylethanolamine transport via ABC system (n-C18:1, periplasm), encoded by WP_022900584.1 or WP_084485769.1.
- ATP [cytosol] + H2O [cytosol] + Phosphatidylglycerol (didodecanoyl, n-C12:0) [cytosol] => ADP [cytosol] + H+ [cytosol] + Phosphate [cytosol] + Phosphatidylglycerol (didodecanoyl, n-C12:0) [periplasm]. Phosphatidylglycerol transport via ABC system (n-C12:0, periplasm), encoded by WP_022900584.1 or WP_084485769.1.
- ATP [cytosol] + H2O [cytosol] + Phosphatidylglycerol (ditetradecanoyl, n-C14:0) [cytosol] => ADP [cytosol] + H+ [cytosol] + Phosphate [cytosol] + Phosphatidylglycerol (ditetradecanoyl, n-C14:0) [periplasm]. Phosphatidylglycerol transport via ABC system (n-C14:0, periplasm), encoded by WP_022900584.1 or WP_084485769.1.
- ATP [cytosol] + H2O [cytosol] + Phosphatidylglycerol (ditetradec-7-enoyl, n-C14:1) [cytosol] => ADP [cytosol] + H+ [cytosol] + Phosphate [cytosol] + Phosphatidylglycerol (ditetradec-7-enoyl, n-C14:1) [periplasm]. Phosphatidylglycerol transport via ABC system (n-C14:1, periplasm), encoded by WP_022900584.1 or WP_084485769.1.
- ATP [cytosol] + H2O [cytosol] + Phosphatidylglycerol (dihexadecanoyl, n-C16:0) [cytosol] => ADP [cytosol] + H+ [cytosol] + Phosphate [cytosol] + Phosphatidylglycerol (dihexadecanoyl, n-C16:0) [periplasm]. Phosphatidylglycerol transport via ABC system (n-C16:0, periplasm), encoded by WP_022900584.1 or WP_084485769.1.
- ATP [cytosol] + H2O [cytosol] + Phosphatidylglycerol (dihexadec-9-enoyl, n-C16:1) [cytosol] => ADP [cytosol] + H+ [cytosol] + Phosphate [cytosol] + Phosphatidylglycerol (dihexadec-9-enoyl, n-C16:1) [periplasm]. Phosphatidylglycerol transport via ABC system (n-C16:1, periplasm), encoded by WP_022900584.1 or WP_084485769.1.
- ATP [cytosol] + H2O [cytosol] + Phosphatidylglycerol (dioctadecanoyl, n-C18:0) [cytosol] => ADP [cytosol] + H+ [cytosol] + Phosphate [cytosol] + Phosphatidylglycerol (dioctadecanoyl, n-C18:0) [periplasm]. Phosphatidylglycerol transport via ABC system (n-C18:0, periplasm), encoded by WP_022900584.1 or WP_084485769.1.
- ATP [cytosol] + H2O [cytosol] + Phosphatidylglycerol (dioctadec-11-enoyl, n-C18:1) [cytosol] => ADP [cytosol] + H+ [cytosol] + Phosphate [cytosol] + Phosphatidylglycerol (dioctadec-11-enoyl, n-C18:1) [periplasm]. Phosphatidylglycerol transport via ABC system (n-C18:1, periplasm), encoded by WP_022900584.1 or WP_084485769.1.
- ATP [cytosol] + H2O [cytosol] + Phosphatidylglycerophosphate (dihexadecanoyl, n-C16:0) [cytosol] => ADP [cytosol] + H+ [cytosol] + Phosphate [cytosol] + Phosphatidylglycerophosphate (dihexadecanoyl, n-C16:0) [periplasm]. Phosphatidylglycerophosphate transport via ABC system (n-C16:0, periplasm), encoded by WP_022900584.1 or WP_084485769.1.
- ATP [cytosol] + H2O [cytosol] + Protoheme [cytosol] => ADP [cytosol] + H+ [cytosol] + Phosphate [cytosol] + Protoheme [periplasm]. Protoheme transport via ABC system (periplasm) (EC 3.6.3.41), no gene assigned.
- 3 Sodium [periplasm] + Phosphate [periplasm] => 3 Sodium [cytosol] + Phosphate [cytosol]. Phosphate transport in via three Na+ symporter (periplasm), no gene assigned.
- H+ [periplasm] + L-Proline [periplasm] <=> H+ [cytosol] + L-Proline [cytosol]. L-proline reversible transport via proton symport (periplasm), encoded by WP_033371218.1.
- ATP [cytosol] + H2O [cytosol] + Putrescine [periplasm] => ADP [cytosol] + H+ [cytosol] + Phosphate [cytosol] + Putrescine [cytosol]. Putrescine transport via ABC system (periplasm) (EC 3.6.3.31), encoded by (WP_022900020.1 and WP_022900218.1 and WP_022900219.1 and WP_022901181.1) or (WP_022900020.1 and WP_022900218.1 and WP_022901181.1 and WP_051143090.1) or (WP_022900218.1 and WP_022900221.1 and WP_026940022.1 and WP_051143090.1) or (WP_022900218.1 and WP_022900221.1 and WP_033371382.1 and WP_051143090.1).
- ATP [cytosol] + H2O [cytosol] + D-Ribose [periplasm] => ADP [cytosol] + H+ [cytosol] + Phosphate [cytosol] + D-Ribose [cytosol]. D-ribose transport via ABC system (periplasm) (EC 3.6.3.17), encoded by WP_033371259.1 or (WP_022899569.1 and WP_022899819.1 and WP_022900213.1) or (WP_022899569.1 and WP_022900213.1 and WP_084485724.1) or (WP_022899569.1 and WP_022900240.1 and WP_084485724.1) or (WP_022900234.1 and WP_026940041.1 and WP_051143145.1) or (WP_022899097.1 and WP_022900234.1 and WP_022900237.1 and WP_026940041.1) or (WP_022900234.1 and WP_022900237.1 and WP_026940041.1 and WP_051143145.1) or (WP_022900237.1 and WP_022901134.1 and WP_026940041.1 and WP_051143145.1).
- ATP [cytosol] + H2O [cytosol] + Salmochelin-S4 [cytosol] => ADP [cytosol] + H+ [cytosol] + Phosphate [cytosol] + Salmochelin-S4 [periplasm]. Salmochelin S4 transport via ABC system periplasm, encoded by WP_022900230.1.
- H+ [periplasm] + Shikimate [periplasm] => H+ [cytosol] + Shikimate [cytosol]. Shikimate transport in via proton symport (periplasm), encoded by WP_022899042.1 or WP_022900318.1.
- ATP [cytosol] + H2O [cytosol] + Spermidine [periplasm] => ADP [cytosol] + H+ [cytosol] + Phosphate [cytosol] + Spermidine [cytosol]. Spermidine transport via ABC system (periplasm) (EC 3.6.3.31), encoded by (WP_022900020.1 and WP_022900218.1 and WP_022900219.1 and WP_022901181.1) or (WP_022900020.1 and WP_022900218.1 and WP_022901181.1 and WP_051143090.1).
- H+ [periplasm] + L-Tyrosine [periplasm] <=> H+ [cytosol] + L-Tyrosine [cytosol]. L-tyrosine reversible transport via proton symport (periplasm), encoded by WP_022901454.1.
- H+ [periplasm] + Uracil [periplasm] => H+ [cytosol] + Uracil [cytosol]. Uracil transport in via proton symport (periplasm), encoded by WP_022901736.1.
- Urea [periplasm] <=> Urea [cytosol]. Urea transport via facilitate diffusion (periplasm), encoded by WP_022899170.1.
- ATP [cytosol] + H2O [cytosol] + L-Arginine [periplasm] => ADP [cytosol] + L-Arginine [cytosol] + H+ [cytosol] + Phosphate [cytosol]. L-arginine transport via ABC system (periplasm) (EC 3.6.3.21), encoded by WP_026940089.1 and WP_084485810.1.
- Ornithine [cytosol] + L-Arginine [periplasm] <=> L-Arginine [cytosol] + Ornithine [periplasm]. Arginine/ornithine antiporter (periplasm), encoded by WP_084485767.1.
- L-Arginine [cytosol] + H+ [periplasm] => H+ [cytosol] + L-Arginine [periplasm]. L-arginine transport out via proton antiport (cytoplasm to periplasm), encoded by WP_022900373.1.
- ATP [cytosol] + H2O [cytosol] + L-Cysteine [periplasm] => ADP [cytosol] + L-Cysteine [cytosol] + H+ [cytosol] + Phosphate [cytosol]. L-cysteine uptake via ABC system (periplasm) (EC 3.6.3.21), no gene assigned.
- L-Cysteine [cytosol] => L-Cysteine [periplasm]. L-cysteine export via facilitated transport, encoded by WP_022901777.1.
- GTP [cytosol] + H2O [cytosol] + Fe2+ [periplasm] => Fe2+ [cytosol] + GDP [cytosol] + H+ [cytosol] + Phosphate [cytosol]. Iron (II) transport via ABC system (GTP) (periplasm), encoded by WP_022899636.1.
- Fe2+ [cytosol] + H+ [periplasm] + Potassium [periplasm] => H+ [cytosol] + Potassium [cytosol] + Fe2+ [periplasm]. Iron(II) transport out via antiport (periplasm), no gene assigned.
- ATP [cytosol] + Reduced glutathione [cytosol] + H2O [cytosol] => ADP [cytosol] + H+ [cytosol] + Phosphate [cytosol] + Reduced glutathione [periplasm]. Glutathione export via ABC system (cytoplasm to periplasm), encoded by WP_022900584.1.
- ATP [cytosol] + H2O [cytosol] + Reduced glutathione [periplasm] => ADP [cytosol] + Reduced glutathione [cytosol] + H+ [cytosol] + Phosphate [cytosol]. Reduced glutathione via ABC system (periplasm), encoded by WP_022900611.1 and WP_022901320.1 and WP_022901321.1 and WP_084485978.1.
- ATP [cytosol] + H2O [cytosol] + L-Lysine [periplasm] => ADP [cytosol] + H+ [cytosol] + L-Lysine [cytosol] + Phosphate [cytosol]. L-lysine transport via ABC system (periplasm) (EC 3.6.3.21), encoded by WP_026940089.1 and WP_084485810.1.
- L-Lysine [cytosol] + H+ [periplasm] => H+ [cytosol] + L-Lysine [periplasm]. L-lysine transport out via proton antiport (cytoplasm to periplasm), encoded by WP_022900373.1.
- H+ [periplasm] + Melibiose [periplasm] => H+ [cytosol] + Melibiose [cytosol]. Melibiose transport in via symport (periplasm), encoded by WP_026940157.1.
- Melibiose [cytosol] + H+ [periplasm] => H+ [cytosol] + Melibiose [periplasm]. Melibiose transport in via antiport (periplasm), encoded by WP_022900203.1 or WP_051143187.1.

Genes: WP_026939946.1, WP_022901045.1, WP_022900203.1, WP_051143187.1, WP_026940089.1, WP_084485810.1, WP_084485767.1, WP_022900373.1, WP_084485700.1, WP_022901369.1, WP_022901777.1, WP_084485720.1, WP_022899636.1, WP_022900230.1, WP_022899004.1, WP_084486092.1, WP_022898917.1, WP_022900753.1, WP_022901030.1, WP_084485966.1, WP_022899097.1, WP_022900234.1, WP_022900237.1, WP_026940041.1, WP_051143145.1, WP_022901134.1, WP_022899742.1, WP_026939847.1, WP_022900584.1, WP_022900611.1, WP_022901320.1, WP_022901321.1, WP_084485978.1, WP_022901584.1, WP_084485769.1, WP_084485474.1, WP_026940157.1, WP_022898911.1, WP_033371218.1, WP_022900020.1, WP_022900218.1, WP_022900219.1, WP_022901181.1, WP_051143090.1, WP_022900221.1, WP_026940022.1, WP_033371382.1, WP_033371259.1, WP_022899569.1, WP_022899819.1, WP_022900213.1, WP_084485724.1, WP_022900240.1, WP_022899042.1, WP_022900318.1, WP_022901454.1, WP_022901736.1, WP_022899170.1

Subsystem: Transport, Inner Membrane